MapMan bin: RNA processing > RNA splicing > U2-type-intron-specific major spliceosome > U2 small nuclear ribonucleoprotein particle (snRNP) > splicing factor 3B complex
Species: Chondrus crispus
Database: MapMan bin assignment (Mercator4 X4, Ensembl Plants 39)
Identifier: 16.4.1.2.4
Parent bin: RNA processing > RNA splicing > U2-type-intron-specific major spliceosome > U2 small nuclear ribonucleoprotein particle (snRNP)
Child terms with annotated genes: RNA processing > RNA splicing > U2-type-intron-specific major spliceosome > U2 small nuclear ribonucleoprotein particle (snRNP) > splicing factor 3B complex > SF3B1 component (1); RNA processing > RNA splicing > U2-type-intron-specific major spliceosome > U2 small nuclear ribonucleoprotein particle (snRNP) > splicing factor 3B complex > SF3B2 component (1); RNA processing > RNA splicing > U2-type-intron-specific major spliceosome > U2 small nuclear ribonucleoprotein particle (snRNP) > splicing factor 3B complex > SF3B3 component (1); RNA processing > RNA splicing > U2-type-intron-specific major spliceosome > U2 small nuclear ribonucleoprotein particle (snRNP) > splicing factor 3B complex > SF3B4 component (1); RNA processing > RNA splicing > U2-type-intron-specific major spliceosome > U2 small nuclear ribonucleoprotein particle (snRNP) > splicing factor 3B complex > SF3B5 component (2); RNA processing > RNA splicing > U2-type-intron-specific major spliceosome > U2 small nuclear ribonucleoprotein particle (snRNP) > splicing factor 3B complex > SF3B6 component (1)

RNA processing > RNA splicing > U2-type-intron-specific major spliceosome > U2 small nuclear ribonucleoprotein particle (snRNP) > splicing factor 3B complex > SF3B1 component (1):
- CHC_T00010088001 (Putative splicing factor 3b, subunit 1, SF3b1)

RNA processing > RNA splicing > U2-type-intron-specific major spliceosome > U2 small nuclear ribonucleoprotein particle (snRNP) > splicing factor 3B complex > SF3B2 component (1):
- CHC_T00005178001 (hypothetical protein)

RNA processing > RNA splicing > U2-type-intron-specific major spliceosome > U2 small nuclear ribonucleoprotein particle (snRNP) > splicing factor 3B complex > SF3B3 component (1):
- CHC_T00010156001 (Putative splicing factor 3B, subunit 3, SF3B3)

RNA processing > RNA splicing > U2-type-intron-specific major spliceosome > U2 small nuclear ribonucleoprotein particle (snRNP) > splicing factor 3B complex > SF3B4 component (1):
- CHC_T00010191001 (spliceosome associated protein, putative)

RNA processing > RNA splicing > U2-type-intron-specific major spliceosome > U2 small nuclear ribonucleoprotein particle (snRNP) > splicing factor 3B complex > SF3B5 component (2):
- CHC_T00006856001 (hypothetical protein)
- CHC_T00010101001 (putative splicing factor 3B subunit 5)

RNA processing > RNA splicing > U2-type-intron-specific major spliceosome > U2 small nuclear ribonucleoprotein particle (snRNP) > splicing factor 3B complex > SF3B6 component (1):
CHC_T00010009001
